Glycogen biosynthesis in Streptomyces griseomycini

Class: Glycan biosynthesis. Proteins placed by automatic annotation (unreviewed entries).

Member: glucose-1-phosphate adenylyltransferase (EC 2.7.7.27). Genes: glgC (FHS37_005961, A0A7W7PV62), glgC (FHS37_006067, A0A7W7PVC4)
  alpha-D-glucose 1-phosphate + ATP + H(+) = ADP-alpha-D-glucose + diphosphate [RHEA:12120]
Member: maltokinase (EC 2.7.1.175). Genes: FHS37_000905 (A0A7W7LW63), FHS37_003567 (A0A7W7M196)
  D-maltose + ATP = alpha-maltose 1-phosphate + ADP + H(+) [RHEA:31915]
Other members. Genes: glgB (FHS37_000906, A0A7W7LVC8), glgB (FHS37_003568, A0A7W7PRE4)
